Mismatch repair - Marinobacter shengliensis
KEGG pathway mshe03430
Organism: Marinobacter shengliensis (Prokaryotes > Bacteria > other Gammaproteobacteria > Marinobacter)
Projected from a reference pathway through KEGG orthologs, so not all of it need apply to this organism.
Class: Genetic Information Processing > Replication and repair

[Genes]
  mutS (MAALD49_13150): DNA mismatch repair protein MutS [K03555]
  mutL (MAALD49_27480): DNA mismatch repair protein MutL [K03572]
  uvrD (MAALD49_36280): DNA helicase [K03657; EC 5.6.2.4]
  MAALD49_36380: DNA helicase [K03657; EC 5.6.2.4]
  MAALD49_25440: exodeoxyribonuclease I [K01141; EC 3.1.11.1]
  xseA (MAALD49_17560): exodeoxyribonuclease 7 large subunit [K03601; EC 3.1.11.6]
  xseB (MAALD49_09120): exodeoxyribonuclease 7 small subunit [K03602; EC 3.1.11.6]
  recJ (MAALD49_10450): single-stranded-DNA-specific exonuclease RecJ [K07462; EC 3.1.-.-]
  ssb (MAALD49_07260): single-stranded DNA-binding protein [K03111]
  ssb (MAALD49_39400): single-stranded DNA-binding protein [K03111]
  dnaE (MAALD49_24080): DNA polymerase III subunit alpha [K02337; EC 2.7.7.7]
  MAALD49_00020: DNA polymerase III subunit beta [K02338; EC 2.7.7.7]
  MAALD49_18500: hypothetical protein [K02343; EC 2.7.7.7]
  holA (MAALD49_27230): DNA polymerase III subunit delta [K02340; EC 2.7.7.7]
  holB (MAALD49_18890): DNA polymerase III subunit delta' [K02341; EC 2.7.7.7]
  MAALD49_02240: 3'-5' exonuclease [K02342; EC 2.7.7.7]
  dnaQ (MAALD49_19300): DNA polymerase III subunit epsilon [K02342; EC 2.7.7.7]
  MAALD49_24230: DNA polymerase III subunit epsilon [K02342; EC 2.7.7.7]
  MAALD49_32760: hypothetical protein [K02342; EC 2.7.7.7]
  holC (MAALD49_23640): DNA polymerase III subunit chi [K02339; EC 2.7.7.7]
  ligA (MAALD49_21700): DNA ligase [K01972; EC 6.5.1.2]
